Acetyl-CoA biosynthesis in Companilactobacillus heilongjiangensis

Class: Metabolic intermediate biosynthesis. Proteins placed by automatic annotation (unreviewed entries).

Sub-pathway: acetyl-CoA from acetate
Step 1 of 2: acetate kinase (EC 2.7.2.1). Genes: ackA (JP39_03210, A0A0K2LB07), ackA (JP39_12030, A0A0K2LFF8), ackA (JP39_11955, A0A0K2LFN8)
  acetate + ATP = acetyl phosphate + ADP [RHEA:11352]
